LPS lipid A biosynthesis in Reticulibacter mediterranei

Class: Bacterial outer membrane biogenesis. Proteins placed by automatic annotation (unreviewed entries).

Member: UDP-N-acetylglucosamine diphosphorylase (EC 2.7.7.23); glucosamine-1-phosphate N-acetyltransferase (EC 2.3.1.157). Genes: gcaD (KSF_013460, A0A8J3N0A4)
  N-acetyl-alpha-D-glucosamine 1-phosphate + UTP + H(+) = UDP-N-acetyl-alpha-D-glucosamine + diphosphate [RHEA:13509]
  alpha-D-glucosamine 1-phosphate + acetyl-CoA = N-acetyl-alpha-D-glucosamine 1-phosphate + CoA + H(+) [RHEA:13725]
